Purine nucleoside salvage in Flavobacterium suncheonense GH29-5 = DSM 17707

Class: Purine metabolism. Proteins placed by automatic annotation (unreviewed entries).

Other members. Genes: Q764_04195 (A0A0A2MFQ4)
